Organism: Galdieria sulphuraria
Source: MapMan bin assignment (Mercator4 X4, Ensembl Plants 39)

6-4-type photolyase (1):
- Gasu_27690 (deoxyribodipyrimidine photo-lyase)

Class II photolyase (1):
Gasu_54670

MapMan bin: DNA damage response > DNA repair mechanisms > photoreactivation
Identifier: 14.5.1
Parent bin: DNA damage response > DNA repair mechanisms
Child terms with annotated genes: DNA damage response > DNA repair mechanisms > photoreactivation > 6-4-type photolyase (UVR3) (1); DNA damage response > DNA repair mechanisms > photoreactivation > class II photolyase (PHR1) (1)
